Lipid A biosynthesis in Nesterenkonia pannonica DSM 29786

Genome GCF_019575955.1 (Actinomycetota); 1 of 9 orthologous groups present.

- KdsB, CMP-2-keto-3-deoxyoctulosonic acid synthetase (COG1212; EC 2.7.7.38): K0H76_RS06935 (WP_258934916.1, 240 aa), K0H76_RS06985 (WP_258934926.1, 215 aa)
  3-deoxy-alpha-D-manno-oct-2-ulosonate + CTP = CMP-3-deoxy-beta-D-manno-octulosonate + diphosphate
Not found in this genome: LpxA (COG1043), LpxC (COG0774), LpxD (COG1044), LpxB (COG0763), LpxK (COG1663), KdsA (COG2877), KdtA (COG1519), LpxP (COG1560)
